Pathway: Aminobenzoate degradation - Bordetella pertussis 137
KEGG pathway bpeu00627
Organism: Bordetella pertussis 137 (Prokaryotes > Bacteria > Betaproteobacteria > Bordetella)
The steps and any description are KEGG's general ones. This genome's genes are matched to them by orthology.
Class: Metabolism > Xenobiotics biodegradation and metabolism

Reactions
  Anthranilate => Catechol. Anthranilate + Oxygen + NADH + H+ <=> Catechol + Ammonia + CO2 + NAD+ (R00823, EC 1.14.12.1). Catalysed by anthranilate 1,2-dioxygenase large subunit: Q425_35650; anthranilate 1,2-dioxygenase small subunit: Q425_35660.
  Anthranilate => Catechol. Anthranilate + Oxygen + NADPH + H+ <=> Catechol + Ammonia + CO2 + NADP+ (R00825, EC 1.14.12.1). Catalysed by anthranilate 1,2-dioxygenase large subunit: Q425_35650; anthranilate 1,2-dioxygenase small subunit: Q425_35660.
  2,3-Dihydroxybenzoate => Catechol. 2,3-Dihydroxybenzoate <=> Catechol + CO2 (R00821, EC 4.1.1.46). Catalysed by 2,3-dihydroxybenzoate decarboxylase: Q425_35710.
  Anthranilate => Anthraniloyl-CoA. ATP + Anthranilate + CoA <=> AMP + Diphosphate + Anthraniloyl-CoA (R00982, EC 6.2.1.32). Catalysed by 2-aminobenzoate-CoA ligase: Q425_35260.
  Phenol => 4-Hydroxybenzoate. 4-Hydroxybenzoate <=> Phenol + CO2 (R01238, EC 4.1.1.61). Catalysed by flavin prenyltransferase: Q425_4270.
  Crotonoyl-CoA => (S)-3-Hydroxybutanoyl-CoA. (S)-3-Hydroxybutanoyl-CoA <=> Crotonoyl-CoA + H2O (R03026, EC 4.2.1.17). Catalysed by enoyl-CoA hydratase: Q425_32550.
  Benzamide => Benzoate. Benzamide + H2O <=> Benzoate + Ammonia (R05590, EC 3.5.1.4). Catalysed by amidase: Q425_30100, Q425_3290, Q425_33100.
